Pentose phosphate pathway in Endobacter medicaginis

Class: Carbohydrate degradation. Proteins placed by automatic annotation (unreviewed entries).

Sub-pathway: D-ribose 5-phosphate from D-ribulose 5-phosphate (non-oxidative stage)
Step 1 of 1: ribose-5-phosphate isomerase (EC 5.3.1.6). Genes: rpiA (FHR90_001410, A0A850NNS8)
  aldehydo-D-ribose 5-phosphate = D-ribulose 5-phosphate [RHEA:14657]

Sub-pathway: D-glyceraldehyde 3-phosphate and beta-D-fructose 6-phosphate from D-ribose 5-phosphate and D-xylulose 5-phosphate (non-oxidative stage)
Step 2 of 3: transaldolase (EC 2.2.1.2). Genes: tal (FHR90_001416, A0A850NM72)
  D-sedoheptulose 7-phosphate + D-glyceraldehyde 3-phosphate = D-erythrose 4-phosphate + beta-D-fructose 6-phosphate [RHEA:17053]

Sub-pathway: D-ribulose 5-phosphate from D-glucose 6-phosphate (oxidative stage)
Step 1 of 3: glucose-6-phosphate dehydrogenase (NADP(+)) (EC 1.1.1.49); glucose-6-phosphate dehydrogenase [NAD(P)(+)] (EC 1.1.1.363). Genes: zwf (FHR90_001790, A0A839UUL1), zwf (FHR90_000993, A0A839UWY8), zwf (FHR90_001414, A0A850NPU2)
  D-glucose 6-phosphate + NADP(+) = 6-phospho-D-glucono-1,5-lactone + NADPH + H(+) [RHEA:15841]
Step 2 of 3: 6-phosphogluconolactonase (EC 3.1.1.31). Genes: pgl (FHR90_001411, A0A839UTJ9)
  6-phospho-D-glucono-1,5-lactone + H2O = 6-phospho-D-gluconate + H(+) [RHEA:12556]

Not placed at a step:
Other members. Genes: FHR90_001415 (A0A839V1X9)
